IL11R complex 2
Organism: Danio rerio

Ligands in cell-cell communication lists:
- il11a: listed by CellChatDB; IL6 signalling; secreted signaling; KEGG: mmu04060
- il11b: listed by CellChatDB; IL6 signalling; secreted signaling; KEGG: mmu04060